MapMan bin: Vesicle trafficking > post-Golgi trafficking > vesicle tethering > Golgin-mediated tethering > golgin (GC1)
Species: Lotus japonicus
Database: MapMan bin assignment (PLAZA 5.0)
Identifier: 22.3.4.10.3
Parent bin: Vesicle trafficking > post-Golgi trafficking > vesicle tethering > Golgin-mediated tethering

Genes assigned to this bin (1):
- Lj2g0014691
